Methylglyoxal degradation in Candidatus Thioglobus autotrophicus

Class: Secondary metabolite metabolism. Proteins placed by automatic annotation (unreviewed entries).

Sub-pathway: (R)-lactate from methylglyoxal
Step 1 of 2: lactoylglutathione lyase (EC 4.4.1.5). Genes: SP60_00380 (A0A0M4NFW2)
  (R)-S-lactoylglutathione = methylglyoxal + glutathione [RHEA:19069]
